Ascorbate and aldarate metabolism - Antarcticibacterium flavum
KEGG pathway afla00053
Organism: Antarcticibacterium flavum (Prokaryotes > Bacteria > Bacteroidota > Antarcticibacterium)
Projected from a reference pathway through KEGG orthologs, so not all of it need apply to this organism.
Class: Metabolism > Carbohydrate metabolism

UDP-GlcA/GalA biosynthesis, UDP-Glc => UDP-GlcA => UDP-GalA (module M00999, complete in this genome)
1) UDP-glucose => UDP-glucuronate. UDP-glucose + H2O + 2 NAD+ <=> UDP-glucuronate + 2 NADH + 2 H+ (R00286, EC 1.1.1.22). Catalysed by UDPglucose 6-dehydrogenase: FHG64_04050.
2) UDP-glucuronate <=> UDP-D-galacturonate (R01385, EC 5.1.3.6). Catalysed by UDP-glucuronate 4-epimerase: FHG64_04045.

Further reactions
D-Glucuronate <=> L-Gulonate. L-Gulonate + NADP+ <=> D-Glucuronate + NADPH + H+ (R01481, EC 1.1.1.2). Catalysed by alcohol dehydrogenase (NADP+): FHG64_02240.
L-Gulonate <=> L-Gulono-1,4-lactone. L-Gulono-1,4-lactone + H2O <=> L-Gulonate (R02933, EC 3.1.1.17). Catalysed by gluconolactonase: FHG64_17465.

Modules complete in this genome
UDP-GlcA/GalA biosynthesis, UDP-Glc => UDP-GlcA => UDP-GalA (M00999)
